EMBL GEMs Solimonas soli DSM 21787: Amino acids and related molecules
Organism: Solimonas soli DSM 21787
3 reactions and 2 genes.
The model file names no subsystems; reactions are grouped by the subsystem or pathway that their identifiers have in BiGG, VMH, KEGG or MetaCyc, so a group may be only a fragment of its pathway.

1. Dihydroxy acid dehydratase  2 3 dihydroxy 3 methylpentanoate
   (R)-2,3-Dihydroxy-3-methylpentanoate -> H2O + R 2 Oxo 3 methylpentanoate  (cytosol)

2. Isoleucine dehydrogenase, EC 1.4.1.20, 1.4.1.9
   H2O + L-Isoleucine + NAD+ <-> H+ + NADH + Ammonium + R 2 Oxo 3 methylpentanoate  (cytosol)
   Genes: WP_028080338.1

3. Histidinol phosphate transaminase, EC 2.6.1.9
   L-Glutamate + 3-(Imidazol-4-yl)-2-oxopropyl phosphate -> 2-Oxoglutarate + H+ + L-Histidinol phosphate  (cytosol)
   Genes: WP_051361719.1